Organism: Mus musculus
Source: Rat Genome Database disease ontology annotations
Evidence codes: ISO sequence orthology

Genes annotated directly (3):
- Fcgr3 (Fc receptor, IgG, low affinity III): ISO PMID:19129718
- Kel (Kell metallo-endopeptidase): ISO from ClinVar PMID:25741868
- Slc14a1 (solute carrier family 14 (urea transporter), member 1): ISO from ClinVar

Further genes annotated to more specific terms (77):
Aars2, Acta1, Adamts3, Alb, Arid1a, Arid1b, Ascc1, Calcrl, Cbl, Ccbe1, Cdan1, Cdc42, Cftr, Chrna1, Cln5, Col1a1, Ctsa, Dhcr24, Dnah14, Ehbp1l1, Ephb4, Fen1, Flt4, Flvcr1, Foxc2,
Foxp3, Fzd6, Galnt14, Gba1, Gldn, Gusb, Hba-a2, Hbb-b1, Kif19a, Lars2, Lbr, Lztr1, Mdfic, Mgat2, Mocs3, Mybphl, Myo18a, Myom1, Myrf, Neb, Neu1, Nkx2-5, Notch2, Nsd1, Pafah1b1,
Piezo1, Prkar1a, Prpf19, Ptpn11, Rapsn, Rit1, Rock2, Ryr1, Ryr3, Sec23b, Serpina11, Sftpa1, Shoc2, Slc12a1, Slc17a5, Slc26a3, Smarcb1, Sos1, Sufu, Svopl, Thsd1, Tk2, Trio, Ubn1, Ugt1a1,
Vps13d, Wdr44

Disease: hemolytic disease of the fetus
A microcytic anemia that is characterized by Rho(D) incompatibility, which may develop when a woman with Rh-negative blood is impregnated by an individual with Rh-positive blood and conceives a fetus with Rh-positive blood, sometimes resulting in hemolysis.
Identifier: DOID:1098
Synonyms: alloimmune HDFN; EF - erythroblastosis foetalis; Erythroblastosis Fetali; Erythroblastosis Fetalis; fetal erythroblastosis; haemolytic disease due to rhesus isoimmunisation
Parent terms: is a microcytic anemia; is a immune system disease; is a Fetal Diseases; is a Infant, Newborn, Diseases
Child terms with annotated genes: kernicterus (1); Hydrops Fetalis (76)
